One subsystem of AGORA2 Clostridium hylemonae DSM 15053, a genome-scale metabolic model of Clostridium hylemonae DSM 15053, version 2.01: 5 reactions and 3 genes.

1. Chloramphenicol Microbiota nitroreduction
   Chloramphenicol + H+ + NADPH <-> H2O + NADP+ + Nitrosochloramphenicol  (cytosol)
   Genes: 553973.6.470.peg

2. Clonazepam Microbiota nitroreduction
   Clonazepam + 3 H+ + 3 NADPH <-> 7-Aminoclonazepam + 2 H2O + 3 NADP+  (cytosol)
   Genes: 553973.6.470.peg

3. Cytidine Deaminase (Gemcitabine)
   Gemcitabine + H2O + H+ -> 2,2-Difluorodeoxyuridine + Ammonium  (cytosol)
   Genes: 553973.6.2057.peg

4. B-Galactosidase (Lactulose), Extracellular
   H2O + Lactulose -> D-Fructose + D-Galactose  (extracellular space)
   Genes: 553973.6.1518_8.peg

5. Nitrazepam Microbiota nitroreduction
   3 H+ + 3 NADPH + Nitrazepam, Benzalin, Neozepam <-> 7-Amino Nitrozepam + 2 H2O + 3 NADP+  (cytosol)
   Genes: 553973.6.470.peg

Subsystem: Drug metabolism